5-methoxycarbonylmethyl-2-thiouridine-tRNA biosynthesis in Stentor coeruleus

Class: tRNA modification. Proteins placed by automatic annotation (unreviewed entries).

Member: tRNA carboxymethyluridine synthase (EC 2.3.1.311). Genes: SteCoe_26244 (A0A1R2BDQ9), SteCoe_21900 (A0A1R2BP11)
  uridine(34) in tRNA + acetyl-CoA + S-adenosyl-L-methionine + H2O = 5-(carboxymethyl)uridine(34) in tRNA + 5'-deoxyadenosine + L-methionine + CoA + 2 H(+) [RHEA:61020]
Other members. Genes: SteCoe_35217 (A0A1R2ASX6), SteCoe_28484 (A0A1R2B836), SteCoe_22602 (A0A1R2BLX7), SteCoe_20876 (A0A1R2BRF5), SteCoe_19023 (A0A1R2BV22), SteCoe_17230 (A0A1R2BZE7), SteCoe_13962 (A0A1R2C744), SteCoe_13206 (A0A1R2C8V4), SteCoe_11397 (A0A1R2CDA9), SteCoe_1742 (A0A1R2D186), SteCoe_1727 (A0A1R2D1C7)
